Biosynthesis of ansamycins in Coprinopsis cinerea (strain Okayama-7 / 130 / ATCC MYA-4618 / FGSC 9003)
Subsystem of Path2Models BMID000000141739, a genome-scale metabolic model of Coprinopsis cinerea (strain Okayama-7 / 130 / ATCC MYA-4618 / FGSC 9003). It holds 1 reaction and 1 gene.
The model assigns no subsystems; reactions are grouped by the KEGG pathway of their KEGG reaction, so a group may be only a fragment of its pathway. Arrows are two-way because the pipeline did not curate directions.

- sedoheptulose 7-phosphate(2-) + 1-deoxy-1-imino-D-erythrose 4-phosphate <=> 3-amino-3-deoxy-D-fructose 6-phosphate + D-ribose 5-phosphate in the intracellular. sedoheptulose-7-phosphate:D-glyceraldehyde-3-phosphate glycolaldehydetransferase (EC 2.2.1.-, 2.2.1.1), encoded by CC1G_03857.